Organism: Rattus norvegicus (translated from human by orthology)
Evidence: text mining, prediction, high-throughput screens or automatic expansion of pathway diagrams; not curated as such by hand

Text-mined or predicted regulation:
Transcription factors without a cited paper, each regulates transcription of [this gene product]: A0A8I5ZMQ8, A6KID6, E2f6, Ep300, Max, Rad21, Yy1 [ENCODE-distal]; E2f4, Ets1 [PAZAR, DoRothEA confidence D]; Egr1 [ENCODE-distal, ENCODE-proximal, PAZAR, DoRothEA confidence D]; Six5 [ReMap, DoRothEA confidence D]

Target: Rnaseh2a
Identifier: Q5U209
Protein name: Ribonuclease H2 subunit A